Organism: Secundilactobacillus paracollinoides. Proteins placed by automatic annotation (unreviewed entries).

Sub-pathway: UMP from uracil
Step 1 of 1: uracil phosphoribosyltransferase (EC 2.4.2.9). Genes: upp (AYR63_10845, A0A1B2IZW9)
  UMP + diphosphate = 5-phospho-alpha-D-ribose 1-diphosphate + uracil [RHEA:13017]

Sub-pathway: UMP from uridine
Step 1 of 1: uridine/cytidine kinase (EC 2.7.1.48). Genes: udk (AYR63_13900, A0A1B2J2F3)
  uridine + ATP = UMP + ADP + H(+) [RHEA:16825]
  cytidine + ATP = CMP + ADP + H(+) [RHEA:24674]

Pathway: UMP biosynthesis via salvage pathway (pyrimidine metabolism) in Secundilactobacillus paracollinoides.
